# O-Antigen nucleotide sugar biosynthesis - Aneurinibacillus soli
KEGG pathway asoc00541
Organism: Aneurinibacillus soli (Prokaryotes > Bacteria > Bacilli > Aneurinibacillus)
The steps and any description are KEGG's general ones. This genome's genes are matched to them by orthology.
Class: Metabolism > Glycan biosynthesis and metabolism

dTDP-L-Rha biosynthesis, Glc-1P => dTDP-L-Rha (module M00793, complete in this genome)
1. D-Glucose 1-phosphate => dTDP-glucose. dTTP + D-Glucose 1-phosphate <=> Diphosphate + dTDP-glucose (R02328, EC 2.7.7.24). Catalysed by glucose-1-phosphate thymidylyltransferase: rmlA (CB4_00643).
2. dTDP-glucose => dTDP-4-oxo-6-deoxy-D-glucose. dTDP-glucose <=> dTDP-4-oxo-6-deoxy-D-glucose + H2O (R06513, EC 4.2.1.46). Catalysed by dTDP-glucose 4,6-dehydratase: rffG (CB4_00646).
3. dTDP-4-oxo-6-deoxy-D-glucose <=> dTDP-4-dehydro-beta-L-rhamnose (R06514, EC 5.1.3.13). Catalysed by dTDP-4-dehydrorhamnose 3,5-epimerase: rfbC (CB4_00645).
4. dTDP-4-dehydro-beta-L-rhamnose => dTDP-L-rhamnose. dTDP-L-rhamnose + NADP+ <=> dTDP-4-dehydro-beta-L-rhamnose + NADPH + H+ (R02777, EC 1.1.1.133). Catalysed by dTDP-4-dehydrorhamnose reductase: rmlD (CB4_00647).

UDP-ManNAcA biosynthesis, UDP-GlcNAc => UDP-ManNAcA (module M01014, complete in this genome)
1. UDP-N-acetyl-alpha-D-glucosamine <=> UDP-N-acetyl-D-mannosamine (R00420, EC 5.1.3.14). Catalysed by UDP-N-acetylglucosamine 2-epimerase (non-hydrolysing): mnaA (CB4_00586).
2. UDP-N-acetyl-D-mannosamine => UDP-N-acetyl-D-mannosaminouronate. UDP-N-acetyl-D-mannosamine + 2 NAD+ + H2O <=> UDP-N-acetyl-D-mannosaminouronate + 2 NADH + 2 H+ (R03317, EC 1.1.1.336). Catalysed by UDP-N-acetyl-D-mannosaminuronic acid dehydrogenase: wbpA_1 (CB4_01086).

UDP-GalNAcA biosynthesis, UDP-GlcNAc => UDP-GalNAcA (module M01036, partly present)
1. UDP-N-acetyl-alpha-D-glucosamine => UDP-N-acetyl-2-amino-2-deoxy-D-glucuronate. UDP-N-acetyl-alpha-D-glucosamine + 2 NAD+ + H2O <=> UDP-N-acetyl-2-amino-2-deoxy-D-glucuronate + 2 NADH + 2 H+ (R00421, EC 1.1.1.136). Catalysed by UDP-N-acetyl-D-glucosamine/UDP-N-acetyl-D-galactosamine dehydrogenase: wbpA_2 (CB4_02271).
2. UDP-N-acetyl-2-amino-2-deoxy-D-glucuronate <=> UDP-N-acetyl-D-galactosaminuronic acid. Reaction R08706. No gene is listed for this step.
3. From the substrate of step 1: UDP-N-acetyl-alpha-D-glucosamine => UDP-N-acetyl-D-galactosamine. Reaction R00418. No gene is listed for this step.
4. UDP-N-acetyl-D-galactosamine => UDP-N-acetyl-D-galactosaminuronic acid. UDP-N-acetyl-D-galactosamine + 2 NAD+ + H2O <=> UDP-N-acetyl-D-galactosaminuronic acid + 2 NADH + 2 H+ (R06894, EC 1.1.1.-). Catalysed by UDP-N-acetyl-D-glucosamine/UDP-N-acetyl-D-galactosamine dehydrogenase: wbpA_2.

Further reactions
* dTDP-4-oxo-6-deoxy-D-glucose => dTDP-4-amino-4,6-dideoxy-D-galactose. dTDP-4-amino-4,6-dideoxy-D-galactose + 2-Oxoglutarate <=> dTDP-4-oxo-6-deoxy-D-glucose + L-Glutamate (R04438, EC 2.6.1.59). Catalysed by dTDP-4-amino-4,6-dideoxygalactose transaminase: rffA (CB4_00642).
* D-Mannose 1-phosphate <=> GDP-mannose. GTP + D-Mannose 1-phosphate <=> Diphosphate + GDP-mannose (R00885, EC 2.7.7.13). Catalysed by mannose-1-phosphate guanylyltransferase: algA (CB4_00444).
* N-Acetyl-alpha-D-glucosamine 1-phosphate => UDP-N-acetyl-alpha-D-glucosamine. UTP + N-Acetyl-alpha-D-glucosamine 1-phosphate <=> Diphosphate + UDP-N-acetyl-alpha-D-glucosamine (R00416, EC 2.7.7.23). Catalysed by bifunctional UDP-N-acetylglucosamine pyrophosphorylase / glucosamine-1-phosphate N-acetyltransferase: glmU (CB4_00301).

Other genes on the map
* CB4_01096: UDP-glucose 4-epimerase [K01784; EC 5.1.3.2]
* CB4_02270: UDP-glucose 4-epimerase [K08679; EC 5.1.3.6]

Modules complete in this genome
* dTDP-L-Rha biosynthesis, Glc-1P => dTDP-L-Rha (M00793)
* GDP-DDmanHep biosynthesis, sedoheptulose-7P => GDP-DDmanHep (M01028)
* UDP-ManNAcA biosynthesis, UDP-GlcNAc => UDP-ManNAcA (M01014)
